A KEGG organism pathway
Organism: Mucilaginibacter saanensis (Prokaryotes > Bacteria > Bacteroidota > Mucilaginibacter)
Projected from a reference pathway through KEGG orthologs, so not all of it need apply to this organism.
Only part of this genome's gene assignments is listed here.

[Reactions]
  L-Tyrosine => Iminoglycine. L-Tyrosine + S-Adenosyl-L-methionine + Reduced acceptor <=> Iminoglycine + 4-Cresol + 5'-Deoxyadenosine + L-Methionine + Acceptor (R10246, EC 4.1.99.19). Catalysed by 2-iminoacetate synthase: thiH (HDF21_26345).

Name of this pathway: Thiamine metabolism - Mucilaginibacter saanensis
KEGG pathway msae00730
Class: Metabolism > Metabolism of cofactors and vitamins
